# Photosynthesis > photophosphorylation > chlororespiration > NADH dehydrogenase-like (NDH) complex > subcomplex B > component PnsB2/NDF2

Organism: Chenopodium quinoa
Source: MapMan bin assignment (MapMan store resource 546)

Genes assigned to this bin (2):
- aur62032061-ra
- aur62032686-ra

Identifier: 1.1.8.1.3.2
Parent bin: Photosynthesis > photophosphorylation > chlororespiration > NADH dehydrogenase-like (NDH) complex > subcomplex B
